Pyridoxal 5'-phosphate salvage in Stenotrophomonas humi

Class: Cofactor metabolism. Proteins placed by automatic annotation (unreviewed entries).

Sub-pathway: pyridoxal 5'-phosphate from pyridoxine 5'-phosphate
Step 1 of 1: pyridoxal 5'-phosphate synthase (EC 1.4.3.5). Genes: pdxH (ABB26_03990, A0A0R0CK89)
  pyridoxine 5'-phosphate + O2 = pyridoxal 5'-phosphate + H2O2 [RHEA:15149]
  pyridoxamine 5'-phosphate + O2 + H2O = pyridoxal 5'-phosphate + H2O2 + NH4(+) [RHEA:15817]
